Tricarboxylic acid cycle in Jaapia argillacea MUCL 33604

Class: Carbohydrate metabolism. Proteins placed by automatic annotation (unreviewed entries).

Sub-pathway: succinate from succinyl-CoA (ligase route)
Step 1 of 1: succinate--CoA ligase (ADP-forming) (EC 6.2.1.5). Genes: JAAARDRAFT_134807 (A0A067PWN2), JAAARDRAFT_53702 (A0A067QJ25)
  succinate + ATP + CoA = succinyl-CoA + ADP + phosphate [RHEA:17661]

Sub-pathway: fumarate from succinate (eukaryal route)
Step 1 of 1: succinate dehydrogenase (EC 1.3.5.1). Genes: JAAARDRAFT_38932 (A0A067PGQ6), JAAARDRAFT_174980 (A0A067Q094)
  a quinone + succinate = fumarate + a quinol [RHEA:40523]
